Biotin biosynthesis in Pseudorhizobium banfieldiae NT-26

Genome GCF_000967425.1 (Alphaproteobacteria); 5 of 8 orthologous groups present.

- UbiE, Ubiquinone/menaquinone biosynthesis C-methylase UbiE/MenG (COG2226): NT26_RS10395 (WP_052638745.1, 222 aa), NT26_RS10420 (WP_052638754.1, 333 aa), NT26_RS16125 (WP_052640266.1, 297 aa), NT26_RS16325 (WP_052640320.1, 254 aa), NT26_RS20410 (WP_052641583.1, 258 aa)
- CypX, Cytochrome P450 (COG2124; EC 1.14.14.46): NT26_RS02760 (WP_162197772.1, 336 aa), NT26_RS06005 (WP_052637894.1, 415 aa), NT26_RS18490 (WP_052640895.1, 467 aa), NT26_RS21205 (WP_052642680.1, 419 aa)
  a C2-C8-saturated long-chain fatty acyl-[ACP] + 2 reduced [flavodoxin] + 3 O2 = 6-carboxyhexanoyl-[ACP] + a fatty aldehyde + 2 oxidized [flavodoxin] + 3 H2O + 3 H(+)
- BioF, 7-keto-8-aminopelargonate synthetase (COG0156; EC 2.3.1.47): NT26_RS16460 (WP_052640343.1, 404 aa)
  6-carboxyhexanoyl-[ACP] + L-alanine + H(+) = (8S)-8-amino-7-oxononanoate + holo-[ACP] + CO2
- BioA, Adenosylmethionine-8-amino-7-oxononanoate aminotransferase (COG0161; EC 2.6.1.62): NT26_RS04640 (WP_052637650.1, 455 aa), NT26_RS11465 (WP_052638947.1, 442 aa), NT26_RS17260 (WP_052640567.1, 452 aa), NT26_RS18625 (WP_052640934.1, 467 aa)
  (8S)-8-amino-7-oxononanoate + S-adenosyl-L-methionine = S-adenosyl-4-methylsulfanyl-2-oxobutanoate + (7R,8S)-7,8-diammoniononanoate
- BirA2, Biotin-protein ligase (COG0340; EC 6.3.4.15): NT26_RS06155 (WP_052637919.1, 256 aa)
  biotin + L-lysyl-[protein] + ATP = N(6)-biotinyl-L-lysyl-[protein] + AMP + diphosphate + H(+)
Not found in this genome: BioW (COG1424), BioD (COG0132), BioB (COG0502)
